L-proline degradation into L-glutamate in Sphingomonas palmae

Class: Amino-acid degradation. Proteins placed by automatic annotation (unreviewed entries).

Sub-pathway: L-glutamate from L-proline
Step 2 of 2: L-glutamate gamma-semialdehyde dehydrogenase (EC 1.2.1.88); proline dehydrogenase (EC 1.5.5.2). Genes: SAMN05216382_1200 (A0A1H7LBC1)
  L-glutamate 5-semialdehyde + NAD(+) + H2O = L-glutamate + NADH + 2 H(+) [RHEA:30235]
  L-proline + a quinone = (S)-1-pyrroline-5-carboxylate + a quinol + H(+) [RHEA:23784]
